One subsystem of AGORA2 Alistipes onderdonkii ERR1203947, a genome-scale metabolic model of Alistipes onderdonkii ERR1203947, version 2.01: 14 reactions and 10 genes.

1. L-aspartate oxidase, EC 1.4.3.16
   L-aspartate + H2O + O2 → Hydrogen peroxide + Ammonium + Oxaloacetate  (cytosol)
   Genes: ERR1203947.contigs.RAST.CDS.1894

2. L-aspartate oxidase, EC 1.4.3.16
   L-aspartate + Fumarate → H+ + Iminoaspartate + Succinate  (cytosol)

3. quinolinate synthase, EC 4.1.99.-
   Dihydroxyacetone phosphate + Iminoaspartate → 2 H2O + phosphate + quinolinate(2-)  (cytosol)
   Genes: ERR1203947.contigs.RAST.CDS.651

4. Nicotinate-Nucleotide Diphosphorylase (Carboxylating), EC 2.4.2.19
   2 H+ + 5-Phospho-alpha-D-ribose 1-diphosphate + quinolinate(2-) → CO2 + Nicotinate D-ribonucleotide + Diphosphate  (cytosol)
   Genes: ERR1203947.contigs.RAST.CDS.3015

5. Nicotinate-Nucleotide Adenylyltransferase, EC 2.7.7.1, 2.7.7.18
   ATP + H+ + Nicotinate D-ribonucleotide → Deamino-NAD+ + Diphosphate  (cytosol)
   Genes: ERR1203947.contigs.RAST.CDS.2568

6. NAD synthase (nh3), EC 6.3.1.5, 6.3.5.1
   ATP + Deamino-NAD+ + Ammonium → AMP + H+ + NAD+ + Diphosphate  (cytosol)
   Genes: ERR1203947.contigs.RAST.CDS.3027 or ERR1203947.contigs.RAST.CDS.711

7. NAD Synthase (Glutamine-Hydrolysing), EC 6.3.5.1
   ATP + Deamino-NAD+ + L-glutamine + H2O → AMP + L-glutamate + H+ + NAD+ + Diphosphate  (cytosol)
   Genes: ERR1203947.contigs.RAST.CDS.3027 or ERR1203947.contigs.RAST.CDS.711

8. Nicotinate-nucleotide dimethylbenzimidazole phosphoribosyltransferase, EC 2.4.2.21
   5,6-Dimethylbenzimidazole + Nicotinate D-ribonucleotide → N1-(5-Phospho-alpha-D-ribosyl)-5,6-dimethylbenzimidazole + H+ + Nicotinate  (cytosol)

9. nucleotide phosphatase, EC 2.4.2.1
   H+ + Nicotinate + alpha-D-Ribose 1-phosphate ⇌ Nicotinate D-ribonucleoside + phosphate  (cytosol)
   Genes: ERR1203947.contigs.RAST.CDS.3148 or ERR1203947.contigs.RAST.CDS.1486

10. Nicotinate D-Ribonucleotide Phosphohydrolase, EC 3.1.3.-, 3.1.3.5
   H2O + Nicotinate D-ribonucleotide → Nicotinate D-ribonucleoside + phosphate  (cytosol)
   Genes: ERR1203947.contigs.RAST.CDS.1852

11. L-aspartate oxidase, EC 1.4.3.16
   L-aspartate + O2 → Hydrogen peroxide + H+ + Iminoaspartate  (cytosol)
   Genes: ERR1203947.contigs.RAST.CDS.1894

12. NAD Kinase, EC 2.7.1.23
   ATP + NAD+ → ADP + H+ + NADP+  (cytosol)
   Genes: ERR1203947.contigs.RAST.CDS.273

13. NAD kinase (dTTP), EC 2.7.1.23
   dTTP + NAD+ → dTDP + H+ + NADP+  (cytosol)
   Genes: ERR1203947.contigs.RAST.CDS.273

14. Purine-Nucleoside Phosphorylase, EC 2.4.2.-, 2.4.2.1
   phosphate + N-Ribosylnicotinamide ⇌ H+ + Nicotinamide + alpha-D-Ribose 1-phosphate  (cytosol)
   Genes: ERR1203947.contigs.RAST.CDS.3148 or ERR1203947.contigs.RAST.CDS.1486

Genes: ERR1203947.contigs.RAST.CDS.1894, ERR1203947.contigs.RAST.CDS.273, ERR1203947.contigs.RAST.CDS.3027, ERR1203947.contigs.RAST.CDS.711, ERR1203947.contigs.RAST.CDS.2568, ERR1203947.contigs.RAST.CDS.3015, ERR1203947.contigs.RAST.CDS.3148, ERR1203947.contigs.RAST.CDS.1486, ERR1203947.contigs.RAST.CDS.1852, ERR1203947.contigs.RAST.CDS.651

Subsystem: NAD metabolism